L-serine biosynthesis in Hallella multisaccharivorax DSM 17128

Class: Amino-acid biosynthesis. Proteins placed by automatic annotation (unreviewed entries).

Sub-pathway: L-serine from 3-phospho-D-glycerate
Step 2 of 3: phosphoserine transaminase (EC 2.6.1.52). Genes: serC (Premu_1585, F8NC31)
  O-phospho-L-serine + 2-oxoglutarate = 3-phosphooxypyruvate + L-glutamate [RHEA:14329]
  4-(phosphooxy)-L-threonine + 2-oxoglutarate = (R)-3-hydroxy-2-oxo-4-phosphooxybutanoate + L-glutamate [RHEA:16573]
